Growth Disorders
Mus musculus, Rat Genome Database disease ontology annotations

Deviations from the average values for a specific age and sex in any or all of the following: height, weight, skeletal proportions, osseous development, or maturation of features. Included here are both acceleration and retardation of growth.

Identifier: DOID:9006257
Synonyms: Growth Disorder; Stunted Growth; Stunting
Parent terms: is a Pathologic Processes
Child terms with annotated genes: glycogen storage disease IX (4); acrocapitofemoral dysplasia (1); Borjeson-Forssman-Lehmann syndrome (1); PSPH deficiency (1); Ogden syndrome (1); spondyloepimetaphyseal dysplasia, Pakistani type (1); Fontaine progeroid syndrome (1); DNA ligase IV deficiency (1); Meier-Gorlin syndrome (15); hypoparathyroidism-retardation-dysmorphism syndrome (1); chromosome 17q11.2 deletion syndrome (2); syndromic X-linked intellectual disability Turner type (2); syndromic X-linked intellectual disability Cabezas type (1); Leri-Weill dyschondrosteosis (2); severe combined immunodeficiency 124 (1); Weill-Marchesani syndrome 2 (1); neurodevelopmental disorder with cataracts, poor growth, and dysmorphic facies (1); neurodevelopmental disorder with spasticity and poor growth (1); diphthamide deficiency syndrome 1 (1); Al Kaissi syndrome (1); Tayoun-Maawali syndrome (1); Peters plus syndrome (1); Clark-Baraitser syndrome (2); Larsen-like syndrome B3GAT3 type (3); Winchester syndrome (1); Bainbridge-Ropers syndrome (1); X-linked intellectual disability-hypotonic facies syndrome-1 (2); microcephaly, growth deficiency, seizures, and brain malformations (1); Siddiqi syndrome (1); neurodevelopmental disorder with poor growth, spastic tetraplegia, and hearing loss (1); neurodevelopmental disorder with poor growth and behavioral abnormalities (1); hereditary spastic paraplegia 9A (1); brachydactyly type E2 (1); Ruijs-Aalfs syndrome (1); CODAS syndrome (1); Floating-Harbor syndrome (2); SHORT syndrome (1); Ayme-Gripp syndrome (1); geleophysic dysplasia (3); SHOX-related short stature (1); Filippi syndrome (1); GAPO syndrome (1); spondylometaphyseal dysplasia corner fracture type (2); Tatton-Brown-Rahman syndrome (2); Johanson-Blizzard syndrome (1); IGF1R-RELATED DISORDER (1); Short Stature, Amelogenesis Imperfecta, and Skeletal Dysplasia with Scoliosis (1); Neurodevelopmental Disorder with Growth Retardation, Dysmorphic Facies, and Corpus Callosum Abnormalities (1); Growth Mental Deficiency Syndrome of Myhre (2); Retinal Dystrophy, Juvenile Cataracts, and Short Stature Syndrome (1); Tsukahara Syndrome (1); Epithelial Squamous Dysplasia, Keratinizing Desquamative, of Urinary Tract (1); Turnpenny-Fry Syndrome (1); Wittwer Syndrome (2); SHORT STATURE AND ADVANCED BONE AGE, WITH OR WITHOUT EARLY-ONSET OSTEOARTHRITIS AND/OR OSTEOCHONDRITIS DISSECANS (1); Pili Torti, Developmental Delay, Neurological Abnormalities (1); Wiedemann-Steiner syndrome (5); Silver-Russell Syndrome 3 (1); GROWTH RETARDATION, INTELLECTUAL DEVELOPMENTAL DISORDER, HYPOTONIA, AND HEPATOPATHY (1); Fetal Growth Retardation (175)
Evidence codes: ISO sequence orthology

Genes annotated directly (40):
- Ache (acetylcholinesterase): ISO from CTD PMID:22898132
- Adamtsl2 (ADAMTS-like 2): ISO from CTD PMID:18677313
- Aff4 (AF4/FMR2 family, member 4): ISO from CTD PMID:25730767
- Ahr (aryl-hydrocarbon receptor): ISO from CTD PMID:20961953
- Atp7a (ATPase, copper transporting, alpha polypeptide): ISO from CTD PMID:23064757
- Atrx (ATRX, chromatin remodeler): ISO from CTD PMID:19291773
- Avpr2 (arginine vasopressin receptor 2): ISO from CTD PMID:19703807
- Bub1b (BUB1B, mitotic checkpoint serine/threonine kinase): ISO from CTD PMID:15475955
- Cbl (Cbl proto-oncogene): ISO from CTD PMID:20694012
- Cntn4 (contactin 4): ISO from CTD PMID:15106122
- Cyp1a2 (cytochrome P450, family 1, subfamily a, polypeptide 2): ISO from CTD PMID:20961953
- Dnmt3a (DNA methyltransferase 3A): ISO from CTD PMID:24614070
- Ercc6 (excision repair cross-complementing rodent repair deficiency, complementation group 6): ISO from CTD PMID:18628313
- Fgd1 (FYVE, RhoGEF and PH domain containing 1): ISO from CTD PMID:10930571
- Fgfr3 (fibroblast growth factor receptor 3): ISO from ClinVar PMID:10053006
- Gh (growth hormone): ISO from CTD PMID:15151564 | treatment, ISO PMID:10618886
- H4c14 (H4 clustered histone 14): ISO from CTD PMID:28920961
- Hmox1 (heme oxygenase 1): ISO from CTD PMID:9884342
- Idh2 (isocitrate dehydrogenase 2 (NADP+), mitochondrial): ISO from CTD PMID:27469509
- Igf1 (insulin-like growth factor 1): ISO PMID:8857020
- Igf1r (insulin-like growth factor I receptor): ISO from CTD PMID:14657428
- Igf2 (insulin-like growth factor 2): ISO from CTD PMID:9349812
- Igfals (insulin-like growth factor binding protein, acid labile subunit): ISO from CTD PMID:14762184
- Jak2 (Janus kinase 2): ISO PMID:23715123
- Kcnma1 (potassium large conductance calcium-activated channel, subfamily M, alpha member 1): ISO from CTD PMID:28242822
- Lpar1 (lysophosphatidic acid receptor 1): ISO from CTD PMID:11087877
- Ltbp3 (latent transforming growth factor beta binding protein 3): ISO from CTD PMID:19344874
- Mir17hg (Mir17 host gene (non-protein coding)): ISO from CTD PMID:21892160
- Mtx2 (metaxin 2): ISO from ClinVar
- Nppc (natriuretic peptide type C): ISO from CTD PMID:17676597
- Pik3ca (phosphatidylinositol-4,5-bisphosphate 3-kinase catalytic subunit alpha): ISO from CTD PMID:22729222
- Pnpo (pyridoxine 5'-phosphate oxidase): ISO from ClinVar PMID:24266778
- Pqbp1 (polyglutamine binding protein 1): ISO from CTD PMID:14634649
- Pthlh (parathyroid hormone-like peptide): ISO from CTD PMID:20170896
- Rai1 (retinoic acid induced 1): ISO from CTD PMID:18285828
- Rnf135 (ring finger protein 135): ISO from CTD PMID:17632510
- Secisbp2 (SECIS binding protein 2): ISO from CTD PMID:19602558
- Sh3pxd2b (SH3 and PX domains 2B): ISO from CTD PMID:19669234
- Tbx15 (T-box 15): ISO from CTD PMID:19068278
- Tinf2 (Terf1 (TRF1)-interacting nuclear factor 2): ISO from CTD PMID:18252230

Further genes annotated to more specific terms (282):
Lep, Dph1, Nhej1, Aldh18a1, Tert, Fbn1, Agk, Ears2, Agtr2, Ghsr, Fbln1, Aspm, Phgdh, Grin2b, Crebbp, Sin3a, Bcl2, Cyp11b1, Star, Irs1, Fbxo22, Zfp668, Szt2, Musk, Ror2,
Asxl3, Gmnn, Orc6, Mcm7, Nup88, Gfra4, Fasl, Bcs1l, Rtel1, Hdac2, Smc1a, Slc30a7, Kmt2a, Comt, Smarca4, Col11a2, Sprtn, Ace, Piezo2, Sod1, Gria1, Tfam, Atp9a, Trmt10a, Pycr1,
Esrrg, Emg1, Ryr2, Lig1, Huwe1, Polr3a, Lonp1, Ihh, Casp3, Dusp1, Cdt1, Cad, Blm, Psph, Scn8a, Col2a1, Slf2, Lemd2, Farsb, Gstt1, Dars1, Hnf4a, Cyp11b2, Cacna1d, Glud1,
Cps1, Pdgfb, Son, Srebf1, Rbp1, Atp5f1b, Prdx6, Chrnd, Aldh5a1, Cth, Dclre1b, B3glct, Agt, Donson, Top3a, Fn1, Gins3, Dusp5, Irs2, Mmp14, Ppp1r15b, Fitm2, Ptchd1, Muc2, Adipor2,
Agtr1a, Hspa9, Nalcn, Ubr1, Des, Iars1, Ptgs2, Pot1a, Maf, Mcm5, Rspry1, Pck1, Adipor1, Fos, Rybp, Slfn14, Unc50, Smc3, Dll1, B3gat3, Fas, Skic3, Ung, Psmc1, Mdm2,
Nipbl, Tff3, Fto, Psat1, Chd7, Camta1, Bmp5, Slc2a2, Map2k2, Il1a, Abcb1a, Slc25a24, Puf60, Cdkn1c, Hephl1, Antxr1, Dbr1, Otc, Slc2a1, Ckap2l, Pparg, Skic2, Pik3r1, G6pc1, Ncdn,
Phka2, Pcgf2, Cul4b, Hsd11b2, Rttn, Acta2, Rdh11, Elk1, Shox2, Acan, mt-Ts1, Rad50, Igfbp3, Grin2a, Cpap, Ghrl, Anapc2, Mmp2, Hadha, Grik2, Slc30a2, Gdnf, Mthfd1, Dock7, Kdm6a,
Ecel1, Bax, Muc1, Adss1, Pole, Igf2r, Apoe, Dync1h1, Ppargc1a, Cyp11a1, Slc10a7, Hdac1, Bmp4, Spag16, Ctbp1, Myh11, Arid1b, Fra10ac1, Arg1, Serpine1, Thra, Rhox10, Zpr1, Cyp1a1, Mecp2,
Cdc45, Dkc1, Asah1, Nfe2l2, Rapsn, Kif15, Pcdhgc4, Phkg2, Apoh, Nde1, Dlk1, Zfp407, Lig4, Slc38a2, Rarg, Myh7, Nr3c1, Dok7, Muc4, Trip12, Agrn, Nos1, Gpkow, Mcm3, Ddx3x,
Gldn, Gstm1, Phf6, Cdk10, Tmpo, Slc2a3, Ptpn11, Cdc6, Ptger3, Fgfrl1, Abca2, Acta1, Dnmt3b, Bltp1, Smc5, Pomc, Adipoq, Ptf1a, Dhcr24, Ndufa13, Spin4, Papss2, Nsmce2, Naa10, Thrb,
Grhl2, Nos3, Ren1, Nos2, Orc1, Phka1, Unc13a, Pdx1, Poc1a, Tbce, Vdr, Pdgfa, Ryr1, Phkb, Ints1, Vps13d, Fgfr2, Nf1, Wdr4, Fibp, Dnmt1, Chst3, Ufc1, Atp5f1a, Smad4,
Pnpla8, Pcnt, Cacna1c, Orc4, Srcap, Cntnap1, Nbas
